Organism: Erigeron canadensis
Source: MapMan bin assignment (PLAZA 5.0)

Genes assigned to this bin (2):
- ECA233G5282
- ECA234G3945

MapMan bin: Protein translocation > chloroplast > outer envelope TOC translocation system > regulatory kinase (KOG1)
Identifier: 23.1.2.6
Parent bin: Protein translocation > chloroplast > outer envelope TOC translocation system
